# Arginine and proline metabolism - Providencia manganoxydans
KEGG pathway pmag00330
Organism: Providencia manganoxydans (Prokaryotes > Bacteria > Enterobacteria > Providencia)
Projected from a reference pathway through KEGG orthologs, so not all of it need apply to this organism.
Only part of this genome's gene assignments is listed here.
Class: Metabolism > Amino acid metabolism

## Proline biosynthesis, glutamate => proline (module M00015, complete in this genome)
Step 1: L-Glutamate => L-Glutamyl 5-phosphate. ATP + L-Glutamate <=> ADP + L-Glutamyl 5-phosphate (R00239, EC 2.7.2.11). Catalysed by glutamate 5-kinase: proB (JI723_04770).
Step 2: L-Glutamyl 5-phosphate => L-Glutamate 5-semialdehyde. L-Glutamate 5-semialdehyde + Orthophosphate + NADP+ <=> L-Glutamyl 5-phosphate + NADPH + H+ (R03313, EC 1.2.1.41). Catalysed by glutamate-5-semialdehyde dehydrogenase: proA (JI723_04775).
Step 3: L-Glutamate 5-semialdehyde <=> (S)-1-Pyrroline-5-carboxylate. L-Glutamate 5-semialdehyde <=> (S)-1-Pyrroline-5-carboxylate + H2O (R03314). Non-enzymatic.
Step 4: (S)-1-Pyrroline-5-carboxylate <=> L-Proline. Reaction R01251.

## Proline degradation, proline => glutamate (module M00970, complete in this genome)
Step 1: L-Proline => (S)-1-Pyrroline-5-carboxylate. L-Proline + Quinone <=> (S)-1-Pyrroline-5-carboxylate + Hydroquinone (R01253, EC 1.5.5.2). Catalysed by RHH-type transcriptional regulator, proline utilization regulon repressor / proline dehydrogenase / delta 1-pyrroline-5-carboxylate dehydrogenase: putA (JI723_13140).
Step 2: (S)-1-Pyrroline-5-carboxylate <=> L-Glutamate 5-semialdehyde. L-Glutamate 5-semialdehyde <=> (S)-1-Pyrroline-5-carboxylate + H2O (R03314). Non-enzymatic.
Step 3: L-Glutamate 5-semialdehyde => L-Glutamate. L-Glutamate 5-semialdehyde + NADP+ + H2O <=> L-Glutamate + NADPH + H+ (R13148, EC 1.2.1.88). Catalysed by RHH-type transcriptional regulator, proline utilization regulon repressor / proline dehydrogenase / delta 1-pyrroline-5-carboxylate dehydrogenase: putA.

## Polyamine biosynthesis, arginine => agmatine => putrescine => spermidine (module M00133, partly present)
Step 1: L-Arginine => Agmatine. L-Arginine <=> Agmatine + CO2 (R00566, EC 4.1.1.19). Catalysed by arginine decarboxylase: adiA (JI723_01975); arginine decarboxylase: speA (JI723_06180).
Step 2: Agmatine => Putrescine. Agmatine + H2O <=> Putrescine + Urea (R01157, EC 3.5.3.11). Catalysed by agmatinase: speB (JI723_06185).
Step 3: New starting compound: S-Adenosyl-L-methionine => S-Adenosylmethioninamine. Reaction R00178.
Step 4: S-Adenosylmethioninamine + Putrescine => Spermidine. Reaction R01920.

## Further reactions
  gamma-L-Glutamylputrescine => gamma-Glutamyl-gamma-aminobutyraldehyde. gamma-L-Glutamylputrescine + H2O + Oxygen <=> gamma-Glutamyl-gamma-aminobutyraldehyde + Ammonia + Hydrogen peroxide (R07415, EC 1.4.3.-). Catalysed by gamma-glutamylputrescine oxidase: JI723_03220.
  4-Guanidinobutanamide => 4-Guanidinobutanoate. 4-Guanidinobutanamide + H2O <=> 4-Guanidinobutanoate + Ammonia (R03180, EC 3.5.1.4). Catalysed by amidase: JI723_13295.
  L-Glutamate 5-semialdehyde => L-Glutamate. L-Glutamate 5-semialdehyde + NAD+ + H2O <=> L-Glutamate + NADH + H+ (R00245, EC 1.2.1.88). Catalysed by RHH-type transcriptional regulator, proline utilization regulon repressor / proline dehydrogenase / delta 1-pyrroline-5-carboxylate dehydrogenase: putA.
  (S)-1-Pyrroline-5-carboxylate => L-Glutamate. (S)-1-Pyrroline-5-carboxylate + NAD+ + 2 H2O <=> L-Glutamate + NADH + H+ (R00707, EC 1.2.1.88). Catalysed by RHH-type transcriptional regulator, proline utilization regulon repressor / proline dehydrogenase / delta 1-pyrroline-5-carboxylate dehydrogenase: putA.
  L-4-Hydroxyglutamate semialdehyde => L-erythro-4-Hydroxyglutamate. L-erythro-4-Hydroxyglutamate + NADH + H+ <=> L-4-Hydroxyglutamate semialdehyde + NAD+ + H2O (R05051, EC 1.2.1.88). Catalysed by RHH-type transcriptional regulator, proline utilization regulon repressor / proline dehydrogenase / delta 1-pyrroline-5-carboxylate dehydrogenase: putA.
  L-erythro-4-Hydroxyglutamate => (4R)-4-Hydroxy-2-oxoglutarate. L-erythro-4-Hydroxyglutamate + 2-Oxoglutarate <=> (4R)-4-Hydroxy-2-oxoglutarate + L-Glutamate (R05052, EC 2.6.1.1). Catalysed by aspartate aminotransferase: JI723_13645.
  L-1-Pyrroline-3-hydroxy-5-carboxylate => L-erythro-4-Hydroxyglutamate. L-1-Pyrroline-3-hydroxy-5-carboxylate + NAD+ + 2 H2O <=> L-erythro-4-Hydroxyglutamate + NADH + H+ (R04444, EC 1.2.1.88). Catalysed by RHH-type transcriptional regulator, proline utilization regulon repressor / proline dehydrogenase / delta 1-pyrroline-5-carboxylate dehydrogenase: putA.
  L-1-Pyrroline-3-hydroxy-5-carboxylate => L-erythro-4-Hydroxyglutamate. L-1-Pyrroline-3-hydroxy-5-carboxylate + NADP+ + 2 H2O <=> L-erythro-4-Hydroxyglutamate + NADPH + H+ (R04445, EC 1.2.1.88). Catalysed by RHH-type transcriptional regulator, proline utilization regulon repressor / proline dehydrogenase / delta 1-pyrroline-5-carboxylate dehydrogenase: putA.

## Modules complete in this genome
  Proline biosynthesis, glutamate => proline (M00015)
  Proline degradation, proline => glutamate (M00970)
